# Propanoate metabolism - Gekko japonicus (Schlegel's Japanese gecko)
KEGG pathway gja00640
Organism: Gekko japonicus (Schlegel's Japanese gecko) (Eukaryotes > Animals > Reptiles > Squamata)
Derived from the reference map by orthology, which does not show that the pathway is active here.
Class: Metabolism > Carbohydrate metabolism

Propanoyl-CoA metabolism, propanoyl-CoA => succinyl-CoA (module M00741, complete in this genome):
Step 1: Propanoyl-CoA => (S)-Methylmalonyl-CoA. ATP + Propanoyl-CoA + HCO3- <=> ADP + Orthophosphate + (S)-Methylmalonyl-CoA (R01859, EC 6.4.1.3). Catalysed by propionyl-CoA carboxylase alpha subunit: PCCA (107113741); propionyl-CoA carboxylase beta subunit: PCCB (107123561).
Step 2: (S)-Methylmalonyl-CoA <=> (R)-Methylmalonyl-CoA. (R)-Methylmalonyl-CoA <=> (S)-Methylmalonyl-CoA (R02765, EC 5.1.99.1). Catalysed by methylmalonyl-CoA/ethylmalonyl-CoA epimerase: MCEE (107117389).
Step 3: (R)-Methylmalonyl-CoA <=> Succinyl-CoA (R00833, EC 5.4.99.2). Catalysed by methylmalonyl-CoA mutase: MMUT (107108453).

Malonate semialdehyde pathway, propanoyl-CoA => acetyl-CoA (module M00013, partly present):
Step 1: Propanoyl-CoA <=> Propenoyl-CoA. Electron-transferring flavoprotein + Propanoyl-CoA <=> Reduced electron-transferring flavoprotein + Propenoyl-CoA (R04432, EC 1.3.8.1). Catalysed by butyryl-CoA dehydrogenase: ACADS (107126092). Alternatively: Propanoyl-CoA + Oxygen <=> Propenoyl-CoA + Hydrogen peroxide (R12356, EC 1.3.3.6). Catalysed by acyl-CoA oxidase: ACOX1 (107113191), ACOX3 (107119031).
Step 2: Propenoyl-CoA <=> 3-Hydroxypropionyl-CoA. 3-Hydroxypropionyl-CoA <=> Propenoyl-CoA + H2O (R03045, EC 4.2.1.17). Catalysed by enoyl-CoA hydratase: ECHS1 (107106993); enoyl-CoA hydratase / 3-hydroxyacyl-CoA dehydrogenase / 3,2-trans-enoyl-CoA isomerase: EHHADH (107123582); enoyl-CoA hydratase / long-chain 3-hydroxyacyl-CoA dehydrogenase: HADHA (107113769).
Step 3: 3-Hydroxypropionyl-CoA => 3-Hydroxypropanoate. 3-Hydroxypropanoate + CoA <=> 3-Hydroxypropionyl-CoA + H2O (R03158, EC 3.1.2.4). Catalysed by 3-hydroxyisobutyryl-CoA hydrolase: HIBCH (107107486).
Step 4: 3-Hydroxypropanoate <=> 3-Oxopropanoate. Reaction R01608. No gene is listed for this step.
Step 5: 3-Oxopropanoate => Acetyl-CoA. 3-Oxopropanoate + CoA + NAD+ <=> Acetyl-CoA + CO2 + NADH + H+ (R00705, EC 1.2.1.18, 1.2.1.27). Catalysed by malonate-semialdehyde dehydrogenase (acetylating) / methylmalonate-semialdehyde dehydrogenase: ALDH6A1 (107123172). Alternatively: 3-Oxopropanoate + CoA + NADP+ <=> Acetyl-CoA + CO2 + NADPH + H+ (R00706, EC 1.2.1.18). Catalysed by malonate-semialdehyde dehydrogenase (acetylating) / methylmalonate-semialdehyde dehydrogenase: ALDH6A1.

Further reactions:
Propanoyl-CoA <=> Propionyladenylate. Propionyladenylate + CoA <=> AMP + Propanoyl-CoA (R00926, EC 6.2.1.1, 6.2.1.17). Catalysed by acetyl-CoA synthetase: ACSS2 (107122243), 107123182, ACSS1 (107124255); propionyl-CoA synthetase: ACSS3 (107112560).
Propionyladenylate <=> Propanoate. ATP + Propanoate <=> Diphosphate + Propionyladenylate (R01354, EC 6.2.1.1, 6.2.1.17). Catalysed by acetyl-CoA synthetase: ACSS2, 107123182, ACSS1; propionyl-CoA synthetase: ACSS3.
Thiamin diphosphate + 2-Oxobutanoate => 2-(alpha-Hydroxypropyl)thiamine diphosphate. 2-Oxobutanoate + Thiamin diphosphate <=> 2-(alpha-Hydroxypropyl)thiamine diphosphate + CO2 (R10996, EC 1.2.4.4). Catalysed by 2-oxoisovalerate dehydrogenase E1 component subunit alpha: BCKDHA (107119235); 2-oxoisovalerate dehydrogenase E1 component subunit beta: BCKDHB (107109437).
2-(alpha-Hydroxypropyl)thiamine diphosphate + Enzyme N6-(lipoyl)lysine <=> Enzyme N6-(S-propyldihydrolipoyl)lysine + Thiamin diphosphate (R10997, EC 1.2.4.4). Catalysed by 2-oxoisovalerate dehydrogenase E1 component subunit alpha: BCKDHA; 2-oxoisovalerate dehydrogenase E1 component subunit beta: BCKDHB.
Enzyme N6-(S-propyldihydrolipoyl)lysine => Enzyme N6-(dihydrolipoyl)lysine + Propanoyl-CoA. Propanoyl-CoA + Enzyme N6-(dihydrolipoyl)lysine <=> CoA + Enzyme N6-(S-propyldihydrolipoyl)lysine (R10998, EC 2.3.1.168). Catalysed by 2-oxoisovalerate dehydrogenase E2 component (dihydrolipoyl transacylase): DBT (107112240).
Enzyme N6-(dihydrolipoyl)lysine => Enzyme N6-(lipoyl)lysine. Enzyme N6-(dihydrolipoyl)lysine + NAD+ <=> Enzyme N6-(lipoyl)lysine + NADH + H+ (R07618, EC 1.8.1.4). Catalysed by dihydrolipoyl dehydrogenase: DLD (107119908).
beta-Alanine <=> 3-Oxopropanoate. beta-Alanine + 2-Oxoglutarate <=> 3-Oxopropanoate + L-Glutamate (R00908, EC 2.6.1.19). Catalysed by 4-aminobutyrate aminotransferase / (S)-3-amino-2-methylpropionate transaminase: ABAT (107115804).
Acetyl-CoA => Malonyl-CoA. ATP + Acetyl-CoA + HCO3- <=> ADP + Orthophosphate + Malonyl-CoA (R00742, EC 6.4.1.2). Catalysed by acetyl-CoA carboxylase / biotin carboxylase 2: ACACB (107112178); acetyl-CoA carboxylase / biotin carboxylase 1: ACACA (107118216).
Malonyl-CoA => Acetyl-CoA. Malonyl-CoA <=> Acetyl-CoA + CO2 (R00233, EC 4.1.1.9). Catalysed by malonyl-CoA decarboxylase: MLYCD (107116410).
(S)-Methylmalonyl-CoA => Propanoyl-CoA. (S)-Methylmalonyl-CoA <=> Propanoyl-CoA + CO2 (R00923, EC 4.1.1.-). Catalysed by ethylmalonyl-CoA/methylmalonyl-CoA decarboxylase: ECHDC1 (107121808).
(S)-Methylmalonate semialdehyde => Propanoyl-CoA. (S)-Methylmalonate semialdehyde + CoA + NAD+ <=> Propanoyl-CoA + CO2 + NADH + H+ (R00935, EC 1.2.1.27). Catalysed by malonate-semialdehyde dehydrogenase (acetylating) / methylmalonate-semialdehyde dehydrogenase: ALDH6A1.
Succinate <=> Succinyl-CoA. GTP + Succinate + CoA <=> GDP + Orthophosphate + Succinyl-CoA (R00432, EC 6.2.1.4). Catalysed by succinyl-CoA synthetase alpha subunit: SUCLG1 (107117014); succinyl-CoA synthetase beta subunit: 107107529, SUCLA2 (107112881), SUCLG2 (107121327).
2-Hydroxybutanoic acid <=> 2-Oxobutanoate. 2-Hydroxybutanoic acid + NAD+ <=> 2-Oxobutanoate + NADH + H+ (R01000, EC 1.1.1.27). Catalysed by L-lactate dehydrogenase: 107112914, 107115555.

Modules complete in this genome:
Propanoyl-CoA metabolism, propanoyl-CoA => succinyl-CoA (M00741)
